One subsystem of phaeogem Halopteris paniculata, a genome-scale metabolic model of Halopteris paniculata: 3 reactions and 5 genes.

1. dTTP:alpha-D-glucose-1-phosphate thymidylyltransferase
   dTTP + α-D-glucopyranose 1-phosphate + H+ => dTDP-α-D-glucose + diphosphate  (cytosol)
   Genes: H_paniculata_contig3742_9852_1

2. dTDPglucose 4,6-hydro-lyase
   dTDP-α-D-glucose => dTDP-4-dehydro-6-deoxy-α-D-glucopyranose + H2O  (cytosol)
   Genes: (H_paniculata_contig11002_653_1) or (H_paniculata_contig9516_17248_1) or (H_paniculata_contig4249_10854_1) or (H_paniculata_contig9516_17248_1 and H_paniculata_contig4249_10854_1)

3. R08930
   dTDP-4-dehydro-2,6-dideoxy-α-D-threo-hexopyranose + 2 a reduced ferredoxin [iron-sulfur] cluster + 2 H+ => dTDP-4-dehydro-2,3,6-trideoxy-α-D-hexopyranose + H2O + 2 an oxidized ferredoxin [iron-sulfur] cluster  (cytosol)
   Genes: H_paniculata_contig11230_786_1

Subsystem: dTDP-D-forosamine biosynthesis